One subsystem of Lelliottia_amnigena_S13_bc13_testmultiplegenomes (TheMEMOLab/SalmonMicrobialGenomeAtlas_SMGA), a genome-scale metabolic model of Lelliottia amnigena: 183 reactions and 326 genes (part 2 of 2).

94. Maltotriose transport via ABC system, EC 3.6.3
   ATP [cytosol] + Water [cytosol] + maltotriose [extracellular space] => ADP [cytosol] + proton [cytosol] + maltotriose [cytosol] + hydrogenphosphate [cytosol]
   Genes: Lelliottia_amnigena_S13_bc13__testmultiplegenomes.RAST.CDS.3573 or Lelliottia_amnigena_S13_bc13__testmultiplegenomes.RAST.CDS.3574

95. maltose transport via ABC system, EC 3.6.3.19
   ATP [cytosol] + Water [cytosol] + Maltose [extracellular space] => ADP [cytosol] + proton [cytosol] + Maltose [cytosol] + hydrogenphosphate [cytosol]
   Genes: Lelliottia_amnigena_S13_bc13__testmultiplegenomes.RAST.CDS.3575 or (Lelliottia_amnigena_S13_bc13__testmultiplegenomes.RAST.CDS.2949 or Lelliottia_amnigena_S13_bc13__testmultiplegenomes.RAST.CDS.4896 or Lelliottia_amnigena_S13_bc13__testmultiplegenomes.RAST.CDS.2950) or Lelliottia_amnigena_S13_bc13__testmultiplegenomes.RAST.CDS.3573 or Lelliottia_amnigena_S13_bc13__testmultiplegenomes.RAST.CDS.3576 or (Lelliottia_amnigena_S13_bc13__testmultiplegenomes.RAST.CDS.2949 or Lelliottia_amnigena_S13_bc13__testmultiplegenomes.RAST.CDS.4897 or Lelliottia_amnigena_S13_bc13__testmultiplegenomes.RAST.CDS.2950) or Lelliottia_amnigena_S13_bc13__testmultiplegenomes.RAST.CDS.3574 or Lelliottia_amnigena_S13_bc13__testmultiplegenomes.RAST.CDS.3577

96. maltose transport via PEP:Pyr PTS
   Maltose [extracellular space] + Phosphoenolpyruvate [cytosol] => Maltose 6-phosphate [cytosol] + Pyruvate [cytosol]
   Genes: Lelliottia_amnigena_S13_bc13__testmultiplegenomes.RAST.CDS.3573 or Lelliottia_amnigena_S13_bc13__testmultiplegenomes.RAST.CDS.161 or (Lelliottia_amnigena_S13_bc13__testmultiplegenomes.RAST.CDS.1773 or Lelliottia_amnigena_S13_bc13__testmultiplegenomes.RAST.CDS.78 or Lelliottia_amnigena_S13_bc13__testmultiplegenomes.RAST.CDS.77) or Lelliottia_amnigena_S13_bc13__testmultiplegenomes.RAST.CDS.3837 or Lelliottia_amnigena_S13_bc13__testmultiplegenomes.RAST.CDS.3837 or (Lelliottia_amnigena_S13_bc13__testmultiplegenomes.RAST.CDS.77 or Lelliottia_amnigena_S13_bc13__testmultiplegenomes.RAST.CDS.78 or Lelliottia_amnigena_S13_bc13__testmultiplegenomes.RAST.CDS.1773)

97. D-malate reversible transport via proton symport
   proton [extracellular space] + D-Malate [extracellular space] <=> proton [cytosol] + D-Malate [cytosol]
   Genes: Lelliottia_amnigena_S13_bc13__testmultiplegenomes.RAST.CDS.4143 or Lelliottia_amnigena_S13_bc13__testmultiplegenomes.RAST.CDS.4144

98. L-malate reversible transport via proton symport
   proton [extracellular space] + L-malate [extracellular space] <=> proton [cytosol] + L-malate [cytosol]
   Genes: Lelliottia_amnigena_S13_bc13__testmultiplegenomes.RAST.CDS.730 or Lelliottia_amnigena_S13_bc13__testmultiplegenomes.RAST.CDS.3480

99. Mannose-6-phosphate transport via phosphate antiport
   D-Mannose 6-phosphate [extracellular space] + 2 hydrogenphosphate [cytosol] => D-Mannose 6-phosphate [cytosol] + 2 hydrogenphosphate [extracellular space]
   Genes: Lelliottia_amnigena_S13_bc13__testmultiplegenomes.RAST.CDS.3817

100. mannotriose transport via ABC transporter
   ATP [cytosol] + Water [cytosol] + mannotriose (beta-1,4) [extracellular space] => ADP [cytosol] + proton [cytosol] + mannotriose (beta-1,4) [cytosol] + hydrogenphosphate [cytosol]

101. D-mannose transport via PEP:Pyr PTS
   D-Mannose [extracellular space] + Phosphoenolpyruvate [cytosol] => D-Mannose 6-phosphate [cytosol] + Pyruvate [cytosol]
   Genes: Lelliottia_amnigena_S13_bc13__testmultiplegenomes.RAST.CDS.845 or Lelliottia_amnigena_S13_bc13__testmultiplegenomes.RAST.CDS.161 or Lelliottia_amnigena_S13_bc13__testmultiplegenomes.RAST.CDS.847 or Lelliottia_amnigena_S13_bc13__testmultiplegenomes.RAST.CDS.847 or Lelliottia_amnigena_S13_bc13__testmultiplegenomes.RAST.CDS.846

102. D-methionine transport via ABC system
   ATP [cytosol] + Water [cytosol] + D-Methionine [extracellular space] => ADP [cytosol] + proton [cytosol] + D-Methionine [cytosol] + hydrogenphosphate [cytosol]
   Genes: (Lelliottia_amnigena_S13_bc13__testmultiplegenomes.RAST.CDS.1842 or Lelliottia_amnigena_S13_bc13__testmultiplegenomes.RAST.CDS.2771 or Lelliottia_amnigena_S13_bc13__testmultiplegenomes.RAST.CDS.1843 or Lelliottia_amnigena_S13_bc13__testmultiplegenomes.RAST.CDS.3005) and (Lelliottia_amnigena_S13_bc13__testmultiplegenomes.RAST.CDS.1844 or Lelliottia_amnigena_S13_bc13__testmultiplegenomes.RAST.CDS.3004 or Lelliottia_amnigena_S13_bc13__testmultiplegenomes.RAST.CDS.2769)

103. L-methionine S-oxide transport via ABC system
   ATP [cytosol] + Water [cytosol] + L-Methionine Sulfoxide [extracellular space] => ADP [cytosol] + proton [cytosol] + L-Methionine Sulfoxide [cytosol] + hydrogenphosphate [cytosol]
   Genes: (Lelliottia_amnigena_S13_bc13__testmultiplegenomes.RAST.CDS.3004 or Lelliottia_amnigena_S13_bc13__testmultiplegenomes.RAST.CDS.2769 or Lelliottia_amnigena_S13_bc13__testmultiplegenomes.RAST.CDS.1844) and (Lelliottia_amnigena_S13_bc13__testmultiplegenomes.RAST.CDS.1842 or Lelliottia_amnigena_S13_bc13__testmultiplegenomes.RAST.CDS.2771 or Lelliottia_amnigena_S13_bc13__testmultiplegenomes.RAST.CDS.1843 or Lelliottia_amnigena_S13_bc13__testmultiplegenomes.RAST.CDS.3005)

104. L-methionine R-oxide transport via ABC system
   ATP [cytosol] + Water [cytosol] + L-methionine-R-sulfoxide [extracellular space] => ADP [cytosol] + proton [cytosol] + L-methionine-R-sulfoxide [cytosol] + hydrogenphosphate [cytosol]
   Genes: (Lelliottia_amnigena_S13_bc13__testmultiplegenomes.RAST.CDS.1844 or Lelliottia_amnigena_S13_bc13__testmultiplegenomes.RAST.CDS.3004 or Lelliottia_amnigena_S13_bc13__testmultiplegenomes.RAST.CDS.2769) and (Lelliottia_amnigena_S13_bc13__testmultiplegenomes.RAST.CDS.1842 or Lelliottia_amnigena_S13_bc13__testmultiplegenomes.RAST.CDS.2771 or Lelliottia_amnigena_S13_bc13__testmultiplegenomes.RAST.CDS.1843 or Lelliottia_amnigena_S13_bc13__testmultiplegenomes.RAST.CDS.3005)

105. mannitol transport via PEP:Pyr PTS
   D-Mannitol [extracellular space] + Phosphoenolpyruvate [cytosol] => D-Mannitol 1-phosphate [cytosol] + Pyruvate [cytosol]
   Genes: Lelliottia_amnigena_S13_bc13__testmultiplegenomes.RAST.CDS.161 or Lelliottia_amnigena_S13_bc13__testmultiplegenomes.RAST.CDS.3693 or Lelliottia_amnigena_S13_bc13__testmultiplegenomes.RAST.CDS.3693 or Lelliottia_amnigena_S13_bc13__testmultiplegenomes.RAST.CDS.3693

106. manganese transport via ABC system, EC 3.6.3.35
   ATP [cytosol] + Water [cytosol] + Mn2+ [extracellular space] => ADP [cytosol] + proton [cytosol] + Mn2+ [cytosol] + hydrogenphosphate [cytosol]
   Genes: Lelliottia_amnigena_S13_bc13__testmultiplegenomes.RAST.CDS.2667 and Lelliottia_amnigena_S13_bc13__testmultiplegenomes.RAST.CDS.2665 and Lelliottia_amnigena_S13_bc13__testmultiplegenomes.RAST.CDS.2666 and Lelliottia_amnigena_S13_bc13__testmultiplegenomes.RAST.CDS.2664

107. manganese transport in via proton symport
   proton [extracellular space] + Mn2+ [extracellular space] => proton [cytosol] + Mn2+ [cytosol]
   Genes: Lelliottia_amnigena_S13_bc13__testmultiplegenomes.RAST.CDS.178

108. methanesulfonate transport via ABC system (periplasm)
   ATP [cytosol] + Water [cytosol] + methanesulfonate [extracellular space] => ADP [cytosol] + proton [cytosol] + methanesulfonate [cytosol] + hydrogenphosphate [cytosol]
   Genes: (Lelliottia_amnigena_S13_bc13__testmultiplegenomes.RAST.CDS.2266 or Lelliottia_amnigena_S13_bc13__testmultiplegenomes.RAST.CDS.2265) or Lelliottia_amnigena_S13_bc13__testmultiplegenomes.RAST.CDS.2267

109. Sodium Proton Antiporter (H:Na Is 1:1)
   proton [extracellular space] + Sodium [cytosol] <=> proton [cytosol] + Sodium [extracellular space]
   Genes: Lelliottia_amnigena_S13_bc13__testmultiplegenomes.RAST.CDS.3909 or Lelliottia_amnigena_S13_bc13__testmultiplegenomes.RAST.CDS.120 or Lelliottia_amnigena_S13_bc13__testmultiplegenomes.RAST.CDS.4060 or Lelliottia_amnigena_S13_bc13__testmultiplegenomes.RAST.CDS.3607 or Lelliottia_amnigena_S13_bc13__testmultiplegenomes.RAST.CDS.3874 or Lelliottia_amnigena_S13_bc13__testmultiplegenomes.RAST.CDS.3184 or Lelliottia_amnigena_S13_bc13__testmultiplegenomes.RAST.CDS.4887 or Lelliottia_amnigena_S13_bc13__testmultiplegenomes.RAST.CDS.3126

110. Transport of Ammonium ion
   Ammonium [extracellular space] <=> Ammonium [cytosol]

111. NADH:flavorubredoxin oxidoreductase, reversible
   proton + Nicotinamide adenine dinucleotide - reduced + 2 Nitric oxide <=> Water + Nitrous oxide + Nicotinamide adenine dinucleotide  (cytosol)
   Genes: Lelliottia_amnigena_S13_bc13__testmultiplegenomes.RAST.CDS.5030

112. nickel transport via ABC system, EC 3.6.3.24
   ATP [cytosol] + Water [cytosol] + nickel [extracellular space] => ADP [cytosol] + proton [cytosol] + nickel [cytosol] + hydrogenphosphate [cytosol]
   Genes: Lelliottia_amnigena_S13_bc13__testmultiplegenomes.RAST.CDS.1757 or (Lelliottia_amnigena_S13_bc13__testmultiplegenomes.RAST.CDS.1760 or Lelliottia_amnigena_S13_bc13__testmultiplegenomes.RAST.CDS.1761) or Lelliottia_amnigena_S13_bc13__testmultiplegenomes.RAST.CDS.1758 or (Lelliottia_amnigena_S13_bc13__testmultiplegenomes.RAST.CDS.2679 or Lelliottia_amnigena_S13_bc13__testmultiplegenomes.RAST.CDS.414 or Lelliottia_amnigena_S13_bc13__testmultiplegenomes.RAST.CDS.2680 or Lelliottia_amnigena_S13_bc13__testmultiplegenomes.RAST.CDS.415 or Lelliottia_amnigena_S13_bc13__testmultiplegenomes.RAST.CDS.2987 or Lelliottia_amnigena_S13_bc13__testmultiplegenomes.RAST.CDS.2989 or Lelliottia_amnigena_S13_bc13__testmultiplegenomes.RAST.CDS.2988) or Lelliottia_amnigena_S13_bc13__testmultiplegenomes.RAST.CDS.1759 or Lelliottia_amnigena_S13_bc13__testmultiplegenomes.RAST.CDS.1762 or (Lelliottia_amnigena_S13_bc13__testmultiplegenomes.RAST.CDS.2983 or Lelliottia_amnigena_S13_bc13__testmultiplegenomes.RAST.CDS.2678 or Lelliottia_amnigena_S13_bc13__testmultiplegenomes.RAST.CDS.413) or Lelliottia_amnigena_S13_bc13__testmultiplegenomes.RAST.CDS.5028 or (Lelliottia_amnigena_S13_bc13__testmultiplegenomes.RAST.CDS.412 or Lelliottia_amnigena_S13_bc13__testmultiplegenomes.RAST.CDS.2677 or Lelliottia_amnigena_S13_bc13__testmultiplegenomes.RAST.CDS.2984)

113. NMN permease
   NMN [extracellular space] => NMN [cytosol]
   Genes: Lelliottia_amnigena_S13_bc13__testmultiplegenomes.RAST.CDS.2506

114. nitrite transport in via proton symport, reversible
   proton [extracellular space] + Nitrite [extracellular space] <=> proton [cytosol] + Nitrite [cytosol]
   Genes: Lelliottia_amnigena_S13_bc13__testmultiplegenomes.RAST.CDS.937 or Lelliottia_amnigena_S13_bc13__testmultiplegenomes.RAST.CDS.1288

115. nitrate transport in via proton symport
   proton [extracellular space] + Nitrate [extracellular space] => proton [cytosol] + Nitrate [cytosol]
   Genes: Lelliottia_amnigena_S13_bc13__testmultiplegenomes.RAST.CDS.937 or Lelliottia_amnigena_S13_bc13__testmultiplegenomes.RAST.CDS.1288

116. O2 transport in via diffusion
   O2 [extracellular space] => O2 [cytosol]

117. Octadecanoate transport via proton symport
   proton [extracellular space] + octadecanoate (n-C18:0) [extracellular space] => proton [cytosol] + octadecanoate (n-C18:0) [cytosol]
   Genes: Lelliottia_amnigena_S13_bc13__testmultiplegenomes.RAST.CDS.195 or Lelliottia_amnigena_S13_bc13__testmultiplegenomes.RAST.CDS.1414 or Lelliottia_amnigena_S13_bc13__testmultiplegenomes.RAST.CDS.1415

118. Lead (Pb+2) ABC transporter
   ATP [cytosol] + Water [cytosol] + Lead [cytosol] => ADP [cytosol] + proton [cytosol] + Lead [extracellular space] + hydrogenphosphate [cytosol]
   Genes: Lelliottia_amnigena_S13_bc13__testmultiplegenomes.RAST.CDS.4203 or Lelliottia_amnigena_S13_bc13__testmultiplegenomes.RAST.CDS.4205 or Lelliottia_amnigena_S13_bc13__testmultiplegenomes.RAST.CDS.4204 or Lelliottia_amnigena_S13_bc13__testmultiplegenomes.RAST.CDS.2783

119. L-phenylalanine reversible transport via proton symport
   proton [extracellular space] + L-phenylalanine [extracellular space] <=> proton [cytosol] + L-phenylalanine [cytosol]
   Genes: Lelliottia_amnigena_S13_bc13__testmultiplegenomes.RAST.CDS.3095 and Lelliottia_amnigena_S13_bc13__testmultiplegenomes.RAST.CDS.2720

120. phosphate transport via ABC system, EC 3.6.3.27
   ATP [cytosol] + Water [cytosol] + hydrogenphosphate [extracellular space] => ADP [cytosol] + proton [cytosol] + 2 hydrogenphosphate [cytosol]
   Genes: Lelliottia_amnigena_S13_bc13__testmultiplegenomes.RAST.CDS.3873 or Lelliottia_amnigena_S13_bc13__testmultiplegenomes.RAST.CDS.3872 or Lelliottia_amnigena_S13_bc13__testmultiplegenomes.RAST.CDS.3869 or (Lelliottia_amnigena_S13_bc13__testmultiplegenomes.RAST.CDS.2476 or Lelliottia_amnigena_S13_bc13__testmultiplegenomes.RAST.CDS.1279) or (Lelliottia_amnigena_S13_bc13__testmultiplegenomes.RAST.CDS.3871 or Lelliottia_amnigena_S13_bc13__testmultiplegenomes.RAST.CDS.3870)

121. PIt6b irreversible
   proton [extracellular space] + hydrogenphosphate [extracellular space] => proton [cytosol] + hydrogenphosphate [cytosol]
   Genes: Lelliottia_amnigena_S13_bc13__testmultiplegenomes.RAST.CDS.4176

122. PIt7ir
   3 Sodium [extracellular space] + hydrogenphosphate [extracellular space] => 3 Sodium [cytosol] + hydrogenphosphate [cytosol]
   Genes: Lelliottia_amnigena_S13_bc13__testmultiplegenomes.RAST.CDS.3591

123. Diphosphate export via proton symport
   proton [cytosol] + Diphosphate [cytosol] => proton [extracellular space] + Diphosphate [extracellular space]
   Genes: Lelliottia_amnigena_S13_bc13__testmultiplegenomes.RAST.CDS.4176

124. 3-phenylpropionate transport via proton symport, reversible
   proton [extracellular space] + Phenylpropanoate [extracellular space] <=> proton [cytosol] + Phenylpropanoate [cytosol]
   Genes: Lelliottia_amnigena_S13_bc13__testmultiplegenomes.RAST.CDS.56

125. phosphonate transport via ABC system
   ATP [cytosol] + Water [cytosol] + Phosphonate [extracellular space] <=> ADP [cytosol] + proton [cytosol] + hydrogenphosphate [cytosol] + Phosphonate [cytosol]
   Genes: Lelliottia_amnigena_S13_bc13__testmultiplegenomes.RAST.CDS.3503 or Lelliottia_amnigena_S13_bc13__testmultiplegenomes.RAST.CDS.3504 or Lelliottia_amnigena_S13_bc13__testmultiplegenomes.RAST.CDS.3505

126. Transport of Proline via Pat4
   L-proline [extracellular space] <=> L-proline [cytosol]
   Genes: Lelliottia_amnigena_S13_bc13__testmultiplegenomes.RAST.CDS.3194 or Lelliottia_amnigena_S13_bc13__testmultiplegenomes.RAST.CDS.3495

127. L-proline transport via ABC system
   ATP [cytosol] + Water [cytosol] + L-proline [extracellular space] => ADP [cytosol] + proton [cytosol] + hydrogenphosphate [cytosol] + L-proline [cytosol]
   Genes: Lelliottia_amnigena_S13_bc13__testmultiplegenomes.RAST.CDS.5059 or (Lelliottia_amnigena_S13_bc13__testmultiplegenomes.RAST.CDS.5057 or Lelliottia_amnigena_S13_bc13__testmultiplegenomes.RAST.CDS.5058) or Lelliottia_amnigena_S13_bc13__testmultiplegenomes.RAST.CDS.5056

128. L proline transport in via proton symport
   proton [extracellular space] + L-proline [extracellular space] => proton [cytosol] + L-proline [cytosol]
   Genes: (Lelliottia_amnigena_S13_bc13__testmultiplegenomes.RAST.CDS.3495 or Lelliottia_amnigena_S13_bc13__testmultiplegenomes.RAST.CDS.3194) or Lelliottia_amnigena_S13_bc13__testmultiplegenomes.RAST.CDS.2905

129. Na+/Proline-L Symporter
   Sodium [extracellular space] + L-proline [extracellular space] => Sodium [cytosol] + L-proline [cytosol]
   Genes: Lelliottia_amnigena_S13_bc13__testmultiplegenomes.RAST.CDS.2161 or Lelliottia_amnigena_S13_bc13__testmultiplegenomes.RAST.CDS.2160

130. Putrescine-ABC transport, EC 3.6.3.31
   ATP [cytosol] + Water [cytosol] + Putrescine [extracellular space] => ADP [cytosol] + proton [cytosol] + hydrogenphosphate [cytosol] + Putrescine [cytosol]
   Genes: (Lelliottia_amnigena_S13_bc13__testmultiplegenomes.RAST.CDS.2371 and Lelliottia_amnigena_S13_bc13__testmultiplegenomes.RAST.CDS.2370 and Lelliottia_amnigena_S13_bc13__testmultiplegenomes.RAST.CDS.2372) or Lelliottia_amnigena_S13_bc13__testmultiplegenomes.RAST.CDS.2040 or Lelliottia_amnigena_S13_bc13__testmultiplegenomes.RAST.CDS.2041 or Lelliottia_amnigena_S13_bc13__testmultiplegenomes.RAST.CDS.2373 or (Lelliottia_amnigena_S13_bc13__testmultiplegenomes.RAST.CDS.2036 or Lelliottia_amnigena_S13_bc13__testmultiplegenomes.RAST.CDS.2037) or (Lelliottia_amnigena_S13_bc13__testmultiplegenomes.RAST.CDS.2039 or Lelliottia_amnigena_S13_bc13__testmultiplegenomes.RAST.CDS.2038)

131. putrescine transport in via proton symport
   proton [extracellular space] + Putrescine [extracellular space] => proton [cytosol] + Putrescine [cytosol]
   Genes: Lelliottia_amnigena_S13_bc13__testmultiplegenomes.RAST.CDS.524 or Lelliottia_amnigena_S13_bc13__testmultiplegenomes.RAST.CDS.2555

132. D-ribose transport via ABC system, EC 3.6.3.17
   ATP [cytosol] + Water [cytosol] + D-ribose [extracellular space] => ADP [cytosol] + proton [cytosol] + hydrogenphosphate [cytosol] + D-ribose [cytosol]
   Genes: Lelliottia_amnigena_S13_bc13__testmultiplegenomes.RAST.CDS.3902 or Lelliottia_amnigena_S13_bc13__testmultiplegenomes.RAST.CDS.3903 or Lelliottia_amnigena_S13_bc13__testmultiplegenomes.RAST.CDS.3900 or Lelliottia_amnigena_S13_bc13__testmultiplegenomes.RAST.CDS.3901

133. L-rhamnose transport via proton symport
   proton [extracellular space] + L-Rhamnose [extracellular space] <=> proton [cytosol] + L-Rhamnose [cytosol]
   Genes: Lelliottia_amnigena_S13_bc13__testmultiplegenomes.RAST.CDS.3973

134. salicin transport via PEP:Pyr PTS
   Phosphoenolpyruvate [cytosol] + Salicin [extracellular space] => Pyruvate [cytosol] + Salicin 6-phosphate [cytosol]
   Genes: Lelliottia_amnigena_S13_bc13__testmultiplegenomes.RAST.CDS.161 or (Lelliottia_amnigena_S13_bc13__testmultiplegenomes.RAST.CDS.5024 or Lelliottia_amnigena_S13_bc13__testmultiplegenomes.RAST.CDS.5023) or (Lelliottia_amnigena_S13_bc13__testmultiplegenomes.RAST.CDS.5023 or Lelliottia_amnigena_S13_bc13__testmultiplegenomes.RAST.CDS.5024)

135. D sorbitol transport via PEPPyr PTS
   Phosphoenolpyruvate [cytosol] + D-glucitol [extracellular space] => Pyruvate [cytosol] + D-Sorbitol 6-phosphate [cytosol]
   Genes: Lelliottia_amnigena_S13_bc13__testmultiplegenomes.RAST.CDS.161

136. L-serine reversible transport via proton symport
   proton [extracellular space] + L-serine [extracellular space] <=> proton [cytosol] + L-serine [cytosol]
   Genes: (Lelliottia_amnigena_S13_bc13__testmultiplegenomes.RAST.CDS.3421 or Lelliottia_amnigena_S13_bc13__testmultiplegenomes.RAST.CDS.3420) or Lelliottia_amnigena_S13_bc13__testmultiplegenomes.RAST.CDS.4945

137. Siroheme transport via ABC system
   ATP [cytosol] + Water [cytosol] + Siroheme [extracellular space] => ADP [cytosol] + proton [cytosol] + hydrogenphosphate [cytosol] + Siroheme [cytosol]

138. shikimate transport in via proton symport
   proton [extracellular space] + Shikimate [extracellular space] <=> proton [cytosol] + Shikimate [cytosol]
   Genes: Lelliottia_amnigena_S13_bc13__testmultiplegenomes.RAST.CDS.537

139. sulfate transport in via proton symport
   proton [extracellular space] + sulfate [extracellular space] <=> proton [cytosol] + sulfate [cytosol]
   Genes: Lelliottia_amnigena_S13_bc13__testmultiplegenomes.RAST.CDS.311 or Lelliottia_amnigena_S13_bc13__testmultiplegenomes.RAST.CDS.312

140. stachyose transport via ABC system (import)
   ATP [cytosol] + Water [cytosol] + Stachyose [extracellular space] => ADP [cytosol] + proton [cytosol] + hydrogenphosphate [cytosol] + Stachyose [cytosol]

141. sucrose transport via PEP:Pyr PTS
   Phosphoenolpyruvate [cytosol] + Sucrose [extracellular space] => Pyruvate [cytosol] + Sucrose 6-phosphate [cytosol]
   Genes: (Lelliottia_amnigena_S13_bc13__testmultiplegenomes.RAST.CDS.1420 or Lelliottia_amnigena_S13_bc13__testmultiplegenomes.RAST.CDS.1421) or (Lelliottia_amnigena_S13_bc13__testmultiplegenomes.RAST.CDS.1420 or Lelliottia_amnigena_S13_bc13__testmultiplegenomes.RAST.CDS.1421) or Lelliottia_amnigena_S13_bc13__testmultiplegenomes.RAST.CDS.161

142. sulfoacetate transport via ABC system
   ATP [cytosol] + Water [cytosol] + sulfoacetate [extracellular space] => ADP [cytosol] + proton [cytosol] + hydrogenphosphate [cytosol] + sulfoacetate [cytosol]
   Genes: (Lelliottia_amnigena_S13_bc13__testmultiplegenomes.RAST.CDS.2265 or Lelliottia_amnigena_S13_bc13__testmultiplegenomes.RAST.CDS.2266) or Lelliottia_amnigena_S13_bc13__testmultiplegenomes.RAST.CDS.2267

143. sulfate transport via ABC system, EC 3.6.3.25
   ATP [cytosol] + Water [cytosol] + sulfate [extracellular space] => ADP [cytosol] + proton [cytosol] + hydrogenphosphate [cytosol] + sulfate [cytosol]
   Genes: (Lelliottia_amnigena_S13_bc13__testmultiplegenomes.RAST.CDS.154 and (Lelliottia_amnigena_S13_bc13__testmultiplegenomes.RAST.CDS.155 or Lelliottia_amnigena_S13_bc13__testmultiplegenomes.RAST.CDS.156) and Lelliottia_amnigena_S13_bc13__testmultiplegenomes.RAST.CDS.153 and Lelliottia_amnigena_S13_bc13__testmultiplegenomes.RAST.CDS.157) or Lelliottia_amnigena_S13_bc13__testmultiplegenomes.RAST.CDS.164

144. Thymidine Transport in via Proton Symport Reversible
   proton [extracellular space] + Thymidine [extracellular space] <=> proton [cytosol] + Thymidine [cytosol]
   Genes: Lelliottia_amnigena_S13_bc13__testmultiplegenomes.RAST.CDS.4808 or Lelliottia_amnigena_S13_bc13__testmultiplegenomes.RAST.CDS.4807

145. thiamine transport via ABC system
   ATP [cytosol] + Water [cytosol] + Thiamin [extracellular space] => ADP [cytosol] + proton [cytosol] + hydrogenphosphate [cytosol] + Thiamin [cytosol]
   Genes: Lelliottia_amnigena_S13_bc13__testmultiplegenomes.RAST.CDS.3147 and Lelliottia_amnigena_S13_bc13__testmultiplegenomes.RAST.CDS.3146 and Lelliottia_amnigena_S13_bc13__testmultiplegenomes.RAST.CDS.3148

146. L-threonine reversible transport via proton symport
   proton [extracellular space] + L-threonine [extracellular space] <=> proton [cytosol] + L-threonine [cytosol]
   Genes: Lelliottia_amnigena_S13_bc13__testmultiplegenomes.RAST.CDS.4596

147. thymine transport in via proton symport
   proton [extracellular space] + Thymine [extracellular space] => proton [cytosol] + Thymine [cytosol]
   Genes: Lelliottia_amnigena_S13_bc13__testmultiplegenomes.RAST.CDS.2175

148. trehalose transport via PEP:Pyr PTS, EC 2.7.1.69
   Phosphoenolpyruvate [cytosol] + Trehalose [extracellular space] => Pyruvate [cytosol] + alpha,alpha-Trehalose 6-phosphate [cytosol]
   Genes: (Lelliottia_amnigena_S13_bc13__testmultiplegenomes.RAST.CDS.3359 or Lelliottia_amnigena_S13_bc13__testmultiplegenomes.RAST.CDS.3360) or (Lelliottia_amnigena_S13_bc13__testmultiplegenomes.RAST.CDS.3360 or Lelliottia_amnigena_S13_bc13__testmultiplegenomes.RAST.CDS.3359) or Lelliottia_amnigena_S13_bc13__testmultiplegenomes.RAST.CDS.161

149. L-tryptophan reversible transport via proton symport
   proton [extracellular space] + L-tryptophan [extracellular space] <=> proton [cytosol] + L-tryptophan [cytosol]
   Genes: Lelliottia_amnigena_S13_bc13__testmultiplegenomes.RAST.CDS.4552 or Lelliottia_amnigena_S13_bc13__testmultiplegenomes.RAST.CDS.3095

150. thiosulfate transport via ABC system, EC 3.6.3.25
   ATP [cytosol] + Water [cytosol] + thiosulfate(2-) [extracellular space] => ADP [cytosol] + proton [cytosol] + hydrogenphosphate [cytosol] + thiosulfate(2-) [cytosol]
   Genes: Lelliottia_amnigena_S13_bc13__testmultiplegenomes.RAST.CDS.157 or Lelliottia_amnigena_S13_bc13__testmultiplegenomes.RAST.CDS.153

151. Tetradecanoate transport via proton symport
   proton [extracellular space] + tetradecanoate (n-C14:0) [extracellular space] => proton [cytosol] + tetradecanoate (n-C14:0) [cytosol]
   Genes: Lelliottia_amnigena_S13_bc13__testmultiplegenomes.RAST.CDS.1414 or Lelliottia_amnigena_S13_bc13__testmultiplegenomes.RAST.CDS.1415 or Lelliottia_amnigena_S13_bc13__testmultiplegenomes.RAST.CDS.195

152. L-tyrosine reversible transport via proton symport
   proton [extracellular space] + L-tyrosine [extracellular space] <=> proton [cytosol] + L-tyrosine [cytosol]
   Genes: Lelliottia_amnigena_S13_bc13__testmultiplegenomes.RAST.CDS.3095 or Lelliottia_amnigena_S13_bc13__testmultiplegenomes.RAST.CDS.717

153. uracil transport in via proton symport
   proton [extracellular space] + uracil [extracellular space] => proton [cytosol] + uracil [cytosol]
   Genes: Lelliottia_amnigena_S13_bc13__testmultiplegenomes.RAST.CDS.2175 or (Lelliottia_amnigena_S13_bc13__testmultiplegenomes.RAST.CDS.110 or Lelliottia_amnigena_S13_bc13__testmultiplegenomes.RAST.CDS.111) or (Lelliottia_amnigena_S13_bc13__testmultiplegenomes.RAST.CDS.110 or Lelliottia_amnigena_S13_bc13__testmultiplegenomes.RAST.CDS.111)

154. Uridine Transport in via Proton Symport Reversible
   proton [extracellular space] + Uridine [extracellular space] <=> proton [cytosol] + Uridine [cytosol]
   Genes: Lelliottia_amnigena_S13_bc13__testmultiplegenomes.RAST.CDS.4808 or Lelliottia_amnigena_S13_bc13__testmultiplegenomes.RAST.CDS.4807

155. L-valine transport via ABC system
   ATP [cytosol] + Water [cytosol] + L-valine [extracellular space] => ADP [cytosol] + proton [cytosol] + hydrogenphosphate [cytosol] + L-valine [cytosol]
   Genes: Lelliottia_amnigena_S13_bc13__testmultiplegenomes.RAST.CDS.4223 or Lelliottia_amnigena_S13_bc13__testmultiplegenomes.RAST.CDS.4224 or Lelliottia_amnigena_S13_bc13__testmultiplegenomes.RAST.CDS.4217 or (Lelliottia_amnigena_S13_bc13__testmultiplegenomes.RAST.CDS.4222 or Lelliottia_amnigena_S13_bc13__testmultiplegenomes.RAST.CDS.4221) or (Lelliottia_amnigena_S13_bc13__testmultiplegenomes.RAST.CDS.1381 or Lelliottia_amnigena_S13_bc13__testmultiplegenomes.RAST.CDS.1380 or Lelliottia_amnigena_S13_bc13__testmultiplegenomes.RAST.CDS.1367 or Lelliottia_amnigena_S13_bc13__testmultiplegenomes.RAST.CDS.1355 or Lelliottia_amnigena_S13_bc13__testmultiplegenomes.RAST.CDS.1395) or Lelliottia_amnigena_S13_bc13__testmultiplegenomes.RAST.CDS.4225

156. xanthine transport in via proton symport
   proton [extracellular space] + Xanthine [extracellular space] => proton [cytosol] + Xanthine [cytosol]
   Genes: Lelliottia_amnigena_S13_bc13__testmultiplegenomes.RAST.CDS.3760 or Lelliottia_amnigena_S13_bc13__testmultiplegenomes.RAST.CDS.3760

157. D-xylose transport via ABC system
   ATP [cytosol] + Water [cytosol] + aldehydo-D-xylose [extracellular space] => ADP [cytosol] + proton [cytosol] + hydrogenphosphate [cytosol] + aldehydo-D-xylose [cytosol]
   Genes: Lelliottia_amnigena_S13_bc13__testmultiplegenomes.RAST.CDS.3672 or Lelliottia_amnigena_S13_bc13__testmultiplegenomes.RAST.CDS.3673 or Lelliottia_amnigena_S13_bc13__testmultiplegenomes.RAST.CDS.3674

158. D-Xylose Reversible Transport
   aldehydo-D-xylose [extracellular space] <=> aldehydo-D-xylose [cytosol]
   Genes: Lelliottia_amnigena_S13_bc13__testmultiplegenomes.RAST.CDS.95

159. Active Transport
   Sodium [extracellular space] + (R)-Pantothenate [extracellular space] <=> Sodium [cytosol] + (R)-Pantothenate [cytosol]
   Genes: Lelliottia_amnigena_S13_bc13__testmultiplegenomes.RAST.CDS.4420

160. Major Facilitator (Mfs) Tcdb:2.A.18.6.3
   L-glutamate [extracellular space] + Sodium [extracellular space] => L-glutamate [cytosol] + Sodium [cytosol]
   Genes: Lelliottia_amnigena_S13_bc13__testmultiplegenomes.RAST.CDS.4166

161. Citrate transport via succinate antiport
   Citrate [extracellular space] + Succinate [cytosol] <=> Citrate [cytosol] + Succinate [extracellular space]
   Genes: Lelliottia_amnigena_S13_bc13__testmultiplegenomes.RAST.CDS.638

162. Succintate transport via proton symport (3 H)
   3 proton [extracellular space] + Succinate [extracellular space] => 3 proton [cytosol] + Succinate [cytosol]
   Genes: Lelliottia_amnigena_S13_bc13__testmultiplegenomes.RAST.CDS.730 or Lelliottia_amnigena_S13_bc13__testmultiplegenomes.RAST.CDS.3480

163. succinate transport via proton symport
   proton [extracellular space] + Succinate [extracellular space] <=> proton [cytosol] + Succinate [cytosol]

164. cobalt transport in/out via permease (no H+)
   Co2+ [cytosol] <=> Co2+ [extracellular space]
   Genes: Lelliottia_amnigena_S13_bc13__testmultiplegenomes.RAST.CDS.4082

165. Cobalt transport via ABC system
   ATP [cytosol] + Co2+ [extracellular space] + Water [cytosol] => ADP [cytosol] + Co2+ [cytosol] + proton [cytosol] + hydrogenphosphate [cytosol]
   Genes: Lelliottia_amnigena_S13_bc13__testmultiplegenomes.RAST.CDS.5002 or Lelliottia_amnigena_S13_bc13__testmultiplegenomes.RAST.CDS.5001 or (Lelliottia_amnigena_S13_bc13__testmultiplegenomes.RAST.CDS.5003 or Lelliottia_amnigena_S13_bc13__testmultiplegenomes.RAST.CDS.5004)

166. Copper transport via ABC system, EC 3.6.3.4
   ATP [cytosol] + Cu2+ [extracellular space] + Water [cytosol] => ADP [cytosol] + Cu2+ [cytosol] + proton [cytosol] + hydrogenphosphate [cytosol]
   Genes: Lelliottia_amnigena_S13_bc13__testmultiplegenomes.RAST.CDS.4205 or Lelliottia_amnigena_S13_bc13__testmultiplegenomes.RAST.CDS.4203 or Lelliottia_amnigena_S13_bc13__testmultiplegenomes.RAST.CDS.4204 or Lelliottia_amnigena_S13_bc13__testmultiplegenomes.RAST.CDS.2783

167. Copper export via ATPase, EC 3.6.3, 3.6.3.4
   ATP [cytosol] + Cu2+ [cytosol] + Water [cytosol] => ADP [cytosol] + Cu2+ [extracellular space] + proton [cytosol] + hydrogenphosphate [cytosol]
   Genes: Lelliottia_amnigena_S13_bc13__testmultiplegenomes.RAST.CDS.4204 or Lelliottia_amnigena_S13_bc13__testmultiplegenomes.RAST.CDS.4203 or Lelliottia_amnigena_S13_bc13__testmultiplegenomes.RAST.CDS.4205 or Lelliottia_amnigena_S13_bc13__testmultiplegenomes.RAST.CDS.2783

168. Transport of Ferrous Iron into Blood
   Fe3+ [cytosol] => Fe3+ [extracellular space]

169. iron (III) transport via ABC system, EC 3.6.3.30
   ATP [cytosol] + Fe3+ [extracellular space] + Water [cytosol] => ADP [cytosol] + Fe3+ [cytosol] + proton [cytosol] + hydrogenphosphate [cytosol]

170. iron III transport
   Fe3+ [extracellular space] => Fe3+ [cytosol]
   Genes: Lelliottia_amnigena_S13_bc13__testmultiplegenomes.RAST.CDS.2156 and (Lelliottia_amnigena_S13_bc13__testmultiplegenomes.RAST.CDS.2155 or Lelliottia_amnigena_S13_bc13__testmultiplegenomes.RAST.CDS.2154)

171. L-isoleucine transport via ABC system
   ATP [cytosol] + Water [cytosol] + L-isoleucine [extracellular space] => ADP [cytosol] + proton [cytosol] + L-isoleucine [cytosol] + hydrogenphosphate [cytosol]
   Genes: Lelliottia_amnigena_S13_bc13__testmultiplegenomes.RAST.CDS.4223 or Lelliottia_amnigena_S13_bc13__testmultiplegenomes.RAST.CDS.4224 or Lelliottia_amnigena_S13_bc13__testmultiplegenomes.RAST.CDS.4217 or (Lelliottia_amnigena_S13_bc13__testmultiplegenomes.RAST.CDS.4222 or Lelliottia_amnigena_S13_bc13__testmultiplegenomes.RAST.CDS.4221) or (Lelliottia_amnigena_S13_bc13__testmultiplegenomes.RAST.CDS.1381 or Lelliottia_amnigena_S13_bc13__testmultiplegenomes.RAST.CDS.1380 or Lelliottia_amnigena_S13_bc13__testmultiplegenomes.RAST.CDS.1367 or Lelliottia_amnigena_S13_bc13__testmultiplegenomes.RAST.CDS.1355 or Lelliottia_amnigena_S13_bc13__testmultiplegenomes.RAST.CDS.1395) or Lelliottia_amnigena_S13_bc13__testmultiplegenomes.RAST.CDS.4225

172. L-isoleucine transport out via proton antiport (cytoplasm to extracellular)
   proton [extracellular space] + L-isoleucine [cytosol] => proton [cytosol] + L-isoleucine [extracellular space]
   Genes: Lelliottia_amnigena_S13_bc13__testmultiplegenomes.RAST.CDS.3476

173. L isoleucine transport in via proton symport
   proton [extracellular space] + L-isoleucine [extracellular space] => proton [cytosol] + L-isoleucine [cytosol]

174. L-lysine transport via ABC system, EC 3.6.3.21
   ATP [cytosol] + Water [cytosol] + L-lysine [extracellular space] => ADP [cytosol] + proton [cytosol] + L-lysine [cytosol] + hydrogenphosphate [cytosol]
   Genes: Lelliottia_amnigena_S13_bc13__testmultiplegenomes.RAST.CDS.228 or Lelliottia_amnigena_S13_bc13__testmultiplegenomes.RAST.CDS.230 or Lelliottia_amnigena_S13_bc13__testmultiplegenomes.RAST.CDS.229 or Lelliottia_amnigena_S13_bc13__testmultiplegenomes.RAST.CDS.232 or Lelliottia_amnigena_S13_bc13__testmultiplegenomes.RAST.CDS.231

175. L-lysine reversible transport via proton symport
   proton [extracellular space] + L-lysine [extracellular space] <=> proton [cytosol] + L-lysine [cytosol]
   Genes: Lelliottia_amnigena_S13_bc13__testmultiplegenomes.RAST.CDS.346

176. L-lysine transport out via proton antiport (cytoplasm to extracellular)
   proton [extracellular space] + L-lysine [cytosol] => proton [cytosol] + L-lysine [extracellular space]
   Genes: Lelliottia_amnigena_S13_bc13__testmultiplegenomes.RAST.CDS.3484

177. L-methionine transport via ABC system
   ATP [cytosol] + Water [cytosol] + L-methionine [extracellular space] => ADP [cytosol] + proton [cytosol] + L-methionine [cytosol] + hydrogenphosphate [cytosol]
   Genes: ((Lelliottia_amnigena_S13_bc13__testmultiplegenomes.RAST.CDS.3004 or Lelliottia_amnigena_S13_bc13__testmultiplegenomes.RAST.CDS.2769 or Lelliottia_amnigena_S13_bc13__testmultiplegenomes.RAST.CDS.1844) and (Lelliottia_amnigena_S13_bc13__testmultiplegenomes.RAST.CDS.3005 or Lelliottia_amnigena_S13_bc13__testmultiplegenomes.RAST.CDS.1843 or Lelliottia_amnigena_S13_bc13__testmultiplegenomes.RAST.CDS.2771 or Lelliottia_amnigena_S13_bc13__testmultiplegenomes.RAST.CDS.1842)) or (Lelliottia_amnigena_S13_bc13__testmultiplegenomes.RAST.CDS.2770 or Lelliottia_amnigena_S13_bc13__testmultiplegenomes.RAST.CDS.1845 or Lelliottia_amnigena_S13_bc13__testmultiplegenomes.RAST.CDS.3003)

178. L-methionine transport out via proton antiport
   proton [extracellular space] + L-methionine [cytosol] <=> proton [cytosol] + L-methionine [extracellular space]
   Genes: Lelliottia_amnigena_S13_bc13__testmultiplegenomes.RAST.CDS.3476

179. L methionine transport in via proton symport
   proton [extracellular space] + L-methionine [extracellular space] => proton [cytosol] + L-methionine [cytosol]

180. magnesium transport via ABC system, EC 3.6.3.2
   ATP [cytosol] + Water [cytosol] + magnesium [extracellular space] => ADP [cytosol] + proton [cytosol] + magnesium [cytosol] + hydrogenphosphate [cytosol]

181. magnesium transport in/out via permease (no H+)
   magnesium [cytosol] <=> magnesium [extracellular space]
   Genes: Lelliottia_amnigena_S13_bc13__testmultiplegenomes.RAST.CDS.4082

182. spermidine transport via ABC system, EC 3.6.3.31
   ATP [cytosol] + Water [cytosol] + Spermidine [extracellular space] => ADP [cytosol] + proton [cytosol] + hydrogenphosphate [cytosol] + Spermidine [cytosol]
   Genes: (Lelliottia_amnigena_S13_bc13__testmultiplegenomes.RAST.CDS.2372 and Lelliottia_amnigena_S13_bc13__testmultiplegenomes.RAST.CDS.2371 and Lelliottia_amnigena_S13_bc13__testmultiplegenomes.RAST.CDS.2370) or Lelliottia_amnigena_S13_bc13__testmultiplegenomes.RAST.CDS.2040 or Lelliottia_amnigena_S13_bc13__testmultiplegenomes.RAST.CDS.2041 or (Lelliottia_amnigena_S13_bc13__testmultiplegenomes.RAST.CDS.2036 or Lelliottia_amnigena_S13_bc13__testmultiplegenomes.RAST.CDS.2037) or (Lelliottia_amnigena_S13_bc13__testmultiplegenomes.RAST.CDS.2039 or Lelliottia_amnigena_S13_bc13__testmultiplegenomes.RAST.CDS.2038)

183. spermidine transport out via proton antiport
   proton [extracellular space] + Spermidine [cytosol] => proton [cytosol] + Spermidine [extracellular space]
   Genes: Lelliottia_amnigena_S13_bc13__testmultiplegenomes.RAST.CDS.1588 or Lelliottia_amnigena_S13_bc13__testmultiplegenomes.RAST.CDS.1587

Subsystem: Transport, extracellular